Lysine biosynthesis I

Organism: Theobroma cacao
Source: Plant Reactome R-TCA-1119273; GO: obsolete L-lysine biosynthetic process via diaminopimelate and N-succinyl-2-amino-6-ketopimelate (GO:0033359)

Inferred computationally, by protein orthology, from the curated rice pathway; names of forms and residue numbers follow that pathway's proteins.

Part of: Amino acid biosynthesis

Steps, following the curated links (steps without a link are placed after those that make their inputs):

(1) aspartate kinase
Reaction: L-Asp + ATP => L-aspartyl-4-phosphate + ADP
Takes place in: cytosol
Catalysed by: aspartate kinase, aspartate kinase activity (EC 2.7.2.4)
Where:
  L-Asp = L-aspartate(1-)
  L-aspartyl-4-phosphate = 4-phospho-L-aspartic acid
  aspartate kinase = any of Homologues of aspartokinase (LOC_OS03G63330.1), TCM_036300
  Homologues of aspartokinase (LOC_OS03G63330.1) = any of TCM_008375, TCM_017337
Followed by: step 2
Leads on, in another pathway, to: aspartate-semialdehyde dehydrogenase plastidic (in Lysine biosynthesis VI)

(2) aspartate-semialdehyde dehydrogenase
Reaction: L-aspartyl-4-phosphate + NADPH + H+ => L-aspartate-semialdehyde + NADP+ + Pi
Takes place in: cytosol
Catalysed by: aspartate-semialdehyde dehydrogenase, aspartate-semialdehyde dehydrogenase (NADP+) activity (EC 1.2.1.11)
Where:
  L-aspartate-semialdehyde = L-aspartic 4-semialdehyde
  aspartate-semialdehyde dehydrogenase = any of TCM_006992, TCM_011294
Followed by: step 3
Leads on, in another pathway, to: homoserine dehydrogenase (in Homoserine biosynthesis)

(3) dihydrodipicolinate synthase
Reaction: L-aspartate-semialdehyde + PYR => L-2,3-dihydrodipicolinate + 2 H2O
Takes place in: cytosol
Catalysed by: TCM_005490, 4-hydroxy-tetrahydrodipicolinate synthase activity (EC 4.3.3.7)
Where:
  PYR = pyruvate
  L-2,3-dihydrodipicolinate = (S)-2,3-dihydrodipicolinic acid
Followed by: step 4
Leads on, in another pathway, to: dihydrodipicolinate reductase plastidic (in Lysine biosynthesis VI)

(4) dihydrodipicolinate reductase
Reaction: L-2,3-dihydrodipicolinate + NAD(P)H + H+ => tetrahydrodipicolinate + NAD(P)+
Takes place in: cytosol
Catalysed by: dihydrodipicolinate reductase, 4-hydroxy-tetrahydrodipicolinate reductase activity (EC 1.17.1.8)
Where:
  NAD(P)H = any of NADH, NADPH
  tetrahydrodipicolinate = (S)-2,3,4,5-tetrahydrodipicolinate(2-)
  NAD(P)+ = any of NAD+, NADP+
  dihydrodipicolinate reductase = any of TCM_006992, TCM_001303, TCM_006481, Homologues of glyceraldehyde-3-phosphate dehydrogenase (LOC_OS04G40950.1), TCM_033484, Homologues of glyceraldehyde-3-phosphate dehydrogenase (LOC_OS08G03290.1)
  Homologues of glyceraldehyde-3-phosphate dehydrogenase (LOC_OS04G40950.1) = any of TCM_010757, TCM_014583, TCM_017080
  Homologues of glyceraldehyde-3-phosphate dehydrogenase (LOC_OS08G03290.1) = any of TCM_010757, TCM_014583, TCM_017080
Leads on, in another pathway, to: diaminopimelate aminotransferase plastidic (in Lysine biosynthesis VI)

(5) diaminopimelate decarboxylase
Reaction: meso-diaminopimelate => CO2 + L-Lys
Takes place in: cytosol
Catalysed by: TCM_006843, diaminopimelate decarboxylase activity (EC 4.1.1.20)
Where:
  meso-diaminopimelate = meso-2,6-diaminopimelic acid
  L-Lys = L-lysinium(1+)

Members (13): TCM_001303, TCM_005490, TCM_006481, TCM_006843, TCM_006992, TCM_008375, TCM_010757, TCM_011294, TCM_014583, TCM_017080, TCM_017337, TCM_033484, TCM_036300